Lysine biosynthesis in Otariodibacter oris Baika1

Genome GCF_009684715.1 (Gammaproteobacteria); 8 of 12 orthologous groups present.

- MetL1, Aspartate kinase (COG0527; EC 2.7.2.4): A6A10_RS05915 (WP_121121022.1, 818 aa), A6A10_RS06000 (WP_121120988.1, 450 aa)
- Asd, Aspartate-semialdehyde dehydrogenase (COG0136; EC 1.2.1.11): A6A10_RS01305 (WP_121124358.1, 371 aa), A6A10_RS06985 (WP_121122819.1, 331 aa)
- DapA, 4-hydroxy-tetrahydrodipicolinate synthase (COG0329; EC 4.3.3.7): A6A10_RS04575 (WP_121121518.1, 295 aa), A6A10_RS05830 (WP_121121053.1, 293 aa)
- DapB, 4-hydroxy-tetrahydrodipicolinate reductase (COG0289; EC 1.17.1.8): A6A10_RS04850 (WP_121121422.1, 270 aa)
- DapD, Tetrahydrodipicolinate N-succinyltransferase (COG2171; EC 2.3.1.117): A6A10_RS04340 (WP_121121606.1, 262 aa), A6A10_RS08505 (WP_121124039.1, 274 aa)
- DapF, Diaminopimelate epimerase (COG0253; EC 5.1.1.7): A6A10_RS00575 (WP_121122998.1, 274 aa)
- LysA, Diaminopimelate decarboxylase (COG0019; EC 4.1.1.20): A6A10_RS00055 (WP_121123791.1, 418 aa)
- LysX, LysW-2-aminoadipate ligase (COG0189; EC 6.3.2.43): A6A10_RS05160 (WP_121121316.1, 301 aa)
Not found in this genome: AbgB (COG1473), ARO8 (COG1167), Lys2b (COG3320), Saccharopine reductase (COG1748)
